Ethylbenzene degradation in Brucella canis (strain ATCC 23365 / NCTC 10854)
Subsystem of Path2Models BMID000000140797, a genome-scale metabolic model of Brucella canis (strain ATCC 23365 / NCTC 10854). It holds 2 reactions and 2 genes.
The model assigns no subsystems; reactions are grouped by the KEGG pathway of their KEGG reaction, so a group may be only a fragment of its pathway. Arrows are two-way because the pipeline did not curate directions.

1. R05506, EC 2.3.1.-, 2.3.1.16
   CoA + 3-oxo-3-phenylpropionyl-CoA ⇌ acetyl-CoA(4-) + benzoyl-CoA  (intracellular)
   Genes: pcaF [BCAN_B0636]

2. R05440, EC 1.14.12.-
   H(+) + NADH(2-) + ethylbenzene + dioxygen ⇌ cis-1,2-dihydro-3-ethylcatechol + NAD(+)  (intracellular)
   Genes: BCAN_RS13475 [BCAN_B0736]